# Cysteine and methionine metabolism - Actinoplanes friuliensis
KEGG pathway afs00270
Organism: Actinoplanes friuliensis (Prokaryotes > Bacteria > Actinomycetota > Actinoplanes)
Derived from the reference map by orthology, which does not show that the pathway is active here.
Class: Metabolism > Amino acid metabolism

Methionine degradation (module M00035, complete in this genome)
1. L-Methionine => S-Adenosyl-L-methionine. Orthophosphate + Diphosphate + S-Adenosyl-L-methionine <=> ATP + L-Methionine + H2O (R00177, EC 2.5.1.6). Catalysed by S-adenosylmethionine synthetase: AFR_30575.
2. S-Adenosyl-L-methionine => S-Adenosyl-L-homocysteine. S-Adenosyl-L-methionine + DNA cytosine <=> S-Adenosyl-L-homocysteine + 5-Methylcytosine in DNA (R04858, EC 2.1.1.37). Catalysed by DNA (cytosine-5)-methyltransferase 1: AFR_06535.
3. S-Adenosyl-L-homocysteine => L-Homocysteine. S-Adenosyl-L-homocysteine + H2O <=> Adenosine + L-Homocysteine (R00192, EC 3.13.2.1). Catalysed by adenosylhomocysteinase: AFR_03335.
4. L-Serine + L-Homocysteine => L-Cystathionine. L-Serine + L-Homocysteine <=> L-Cystathionine + H2O (R01290, EC 4.2.1.22). Catalysed by cystathionine beta-synthase: AFR_05430.

Methionine biosynthesis, aspartate => homoserine => methionine (module M00017, partly present)
1. L-Aspartate => 4-Phospho-L-aspartate. ATP + L-Aspartate <=> ADP + 4-Phospho-L-aspartate (R00480, EC 2.7.2.4). Catalysed by aspartate kinase: AFR_41745.
2. 4-Phospho-L-aspartate => L-Aspartate 4-semialdehyde. L-Aspartate 4-semialdehyde + Orthophosphate + NADP+ <=> 4-Phospho-L-aspartate + NADPH + H+ (R02291, EC 1.2.1.11). Catalysed by aspartate-semialdehyde dehydrogenase: AFR_09010, AFR_41740.
3. L-Aspartate 4-semialdehyde <=> L-Homoserine. L-Homoserine + NAD+ <=> L-Aspartate 4-semialdehyde + NADH + H+ (R01773, EC 1.1.1.3). Catalysed by homoserine dehydrogenase: AFR_37485. Alternatively: L-Homoserine + NADP+ <=> L-Aspartate 4-semialdehyde + NADPH + H+ (R01775, EC 1.1.1.3). Catalysed by homoserine dehydrogenase: AFR_37485.
4. L-Homoserine <=> O-Succinyl-L-homoserine. Reaction R01777. No gene is listed for this step.
5. O-Succinyl-L-homoserine => L-Cystathionine. O-Succinyl-L-homoserine + L-Cysteine <=> L-Cystathionine + Succinate (R03260, EC 2.5.1.48). Catalysed by cystathionine gamma-synthase: AFR_05505.
6. From the product of step 3: L-Homoserine => O-Phospho-L-homoserine. ATP + L-Homoserine <=> ADP + O-Phospho-L-homoserine (R01771, EC 2.7.1.39). Catalysed by homoserine kinase: AFR_37455.
7. O-Phospho-L-homoserine => L-Cystathionine. Reaction R13363. No gene is listed for this step.
8. L-Cystathionine => L-Homocysteine. L-Cystathionine + H2O <=> L-Homocysteine + Ammonia + Pyruvate (R01286, EC 4.4.1.13). Catalysed by cysteine-S-conjugate beta-lyase: AFR_11150.
9. L-Homocysteine => L-Methionine. 5-Methyltetrahydrofolate + L-Homocysteine <=> Tetrahydrofolate + L-Methionine (R00946, EC 2.1.1.13). Catalysed by 5-methyltetrahydrofolate--homocysteine methyltransferase: metH (AFR_26565).

Further reactions
  5'-Methylthioadenosine => 5-Methylthio-D-ribose. 5'-Methylthioadenosine + H2O <=> Adenine + 5-Methylthio-D-ribose (R01401, EC 3.2.2.9). Catalysed by adenosylhomocysteine nucleosidase: AFR_25450.
  5'-Methylthioadenosine => S-Methyl-5-thio-D-ribose 1-phosphate. 5'-Methylthioadenosine + Orthophosphate <=> Adenine + S-Methyl-5-thio-D-ribose 1-phosphate (R01402, EC 2.4.2.28). Catalysed by 5'-methylthioadenosine phosphorylase: AFR_05890.
  S-Methyl-5-thio-D-ribose 1-phosphate <=> S-Methyl-5-thio-D-ribulose 1-phosphate (R04420, EC 5.3.1.23). Catalysed by methylthioribose-1-phosphate isomerase: AFR_41925.
  S-Adenosyl-L-homocysteine => S-Ribosyl-L-homocysteine. S-Adenosyl-L-homocysteine + H2O <=> S-Ribosyl-L-homocysteine + Adenine (R00194, EC 3.2.2.9). Catalysed by adenosylhomocysteine nucleosidase: AFR_25450.
  L-Cystathionine <=> L-Cysteine. L-Cystathionine + H2O <=> L-Cysteine + Ammonia + 2-Oxobutanoate (R01001, EC 4.4.1.1). Catalysed by cystathionine gamma-lyase: AFR_36645.
  O-Acetyl-L-serine + Hydrogen sulfide => L-Cysteine. O-Acetyl-L-serine + Hydrogen sulfide <=> L-Cysteine + Acetate (R00897, EC 2.5.1.47). Catalysed by cysteine synthase: AFR_01435.
  5'-Methylthioadenosine => 5'-S-Methyl-5'-thioinosine. 5'-Methylthioadenosine + H2O <=> 5'-S-Methyl-5'-thioinosine + Ammonia (R09660, EC 3.5.4.31). Catalysed by 5-methylthioadenosine/S-adenosylhomocysteine deaminase: AFR_03880.
  S-Inosyl-L-homocysteine => S-Adenosyl-L-homocysteine. S-Adenosyl-L-homocysteine + H2O <=> S-Inosyl-L-homocysteine + Ammonia (R00193, EC 3.5.4.28). Catalysed by 5-methylthioadenosine/S-adenosylhomocysteine deaminase: AFR_03880.
  O-Acetyl-L-homoserine => L-Homocysteine. O-Acetyl-L-homoserine + Thiosulfate + Thioredoxin + H+ <=> L-Homocysteine + Sulfite + Thioredoxin disulfide + Acetate (R02026). Catalysed by cystathionine gamma-synthase: AFR_05505.
  O-Acetyl-L-homoserine => L-Cystathionine. O-Acetyl-L-homoserine + L-Cysteine <=> L-Cystathionine + Acetate (R03217, EC 2.5.1.48). Catalysed by cystathionine gamma-synthase: AFR_05505.
  O-Succinyl-L-homoserine => 2-Oxobutanoate. O-Succinyl-L-homoserine + H2O <=> 2-Oxobutanoate + Succinate + Ammonia (R00999, EC 2.5.1.48). Catalysed by cystathionine gamma-synthase: AFR_05505.
  2-Oxobutanoate <=> (S)-2-Aminobutanoate. (S)-2-Aminobutanoate + 2-Oxoglutarate <=> 2-Oxobutanoate + L-Glutamate (R10991, EC 2.6.1.42). Catalysed by branched-chain amino acid aminotransferase: AFR_29675, AFR_36855.
  (S)-2-Aminobutanoate => gamma-L-Glutamyl-L-2-aminobutyrate. ATP + L-Glutamate + (S)-2-Aminobutanoate <=> ADP + Orthophosphate + gamma-L-Glutamyl-L-2-aminobutyrate (R10993, EC 6.3.2.2). Catalysed by glutamate---cysteine ligase: AFR_38610, AFR_24250.
  O-Succinyl-L-homoserine => L-Homocysteine. O-Succinyl-L-homoserine + Hydrogen sulfide <=> L-Homocysteine + Succinate (R01288, EC 2.5.1.48). Catalysed by cystathionine gamma-synthase: AFR_05505.
  L-Cysteine <=> Pyruvate. L-Cysteine + H2O <=> Hydrogen sulfide + Pyruvate + Ammonia (R00782, EC 4.4.1.1, 4.4.1.13). Catalysed by cystathionine gamma-lyase: AFR_36645; cysteine-S-conjugate beta-lyase: AFR_11150.
  Mercaptopyruvate => Pyruvate. Mercaptopyruvate + Thioredoxin <=> Hydrogen sulfide + Pyruvate + Thioredoxin disulfide (R03105, EC 2.8.1.2). Catalysed by thiosulfate/3-mercaptopyruvate sulfurtransferase: AFR_00120, AFR_40730, AFR_04390, AFR_22245.
  L-Cysteate => HSO3- + Pyruvate. L-Cysteate + H2O <=> Pyruvate + HSO3- + Ammonia (R07634, EC 4.4.1.25). Catalysed by L-cysteate sulfo-lyase: AFR_32880.
  L-Cystine => Thiocysteine. L-Cystine + H2O <=> Pyruvate + Ammonia + Thiocysteine (R02408, EC 4.4.1.1, 4.4.1.13). Catalysed by cystathionine gamma-lyase: AFR_36645; cysteine-S-conjugate beta-lyase: AFR_11150.
  O-Phospho-L-serine <=> 3-Phosphonooxypyruvate. O-Phospho-L-serine + 2-Oxoglutarate <=> 3-Phosphonooxypyruvate + L-Glutamate (R04173, EC 2.6.1.52). Catalysed by phosphoserine aminotransferase: AFR_02195.
  3-Phosphonooxypyruvate <=> 3-Phospho-D-glycerate. 3-Phospho-D-glycerate + NAD+ <=> 3-Phosphonooxypyruvate + NADH + H+ (R01513, EC 1.1.1.95). Catalysed by D-3-phosphoglycerate dehydrogenase / 2-oxoglutarate reductase: AFR_36870, AFR_07165.
  O-Phospho-L-serine => L-Cysteine. O-Phospho-L-serine + Hydrogen sulfide <=> L-Cysteine + Orthophosphate (R07274, EC 2.5.1.47). Catalysed by cysteine synthase: AFR_01435.
  1-Aminocyclopropane-1-carboxylate => 2-Oxobutanoate. 1-Aminocyclopropane-1-carboxylate + H2O <=> 2-Oxobutanoate + Ammonia (R00997, EC 3.5.99.7). Catalysed by 1-aminocyclopropane-1-carboxylate deaminase: AFR_06190.
  (2R)-3-Sulfolactate <=> 3-Sulfopyruvate. (2R)-3-Sulfolactate + NAD+ <=> 3-Sulfopyruvate + NADH + H+ (R07136, EC 1.1.1.37). Catalysed by malate dehydrogenase: AFR_05125.
  D-Cysteate + H2O <=> Pyruvate + HSO3- + Ammonia (R13759). Catalysed by L-cysteate sulfo-lyase: AFR_32880.

Modules complete in this genome
  Methionine degradation (M00035)
  Cysteine biosynthesis, homocysteine + serine => cysteine (M00338)
